A KEGG organism pathway
Organism: Hoyosella subflava (Prokaryotes > Bacteria > Actinomycetota > Hoyosella)
Projected from a reference pathway through KEGG orthologs, so not all of it need apply to this organism.

[Interactions and regulation (reference wiring, genes placed by orthology)]
* AS9A_2313 [narL] represses expression of frdA, frdBC, AS9A_2958 [frdC] and frdD.
* AS9A_2313 [narL] induces expression of narG, narH, narJ and AS9A_2095 [narI].
* Orthophosphate is linked to AS9A_0628 [senX3] (relation type not given).
* AS9A_0628 [senX3] activates regX3 by phosphorylation.
* regX3 induces expression of AS9A_0575 [pstS]/AS9A_0749 [pstS]/AS9A_1202 [pstS] and AS9A_0628 [senX3].
* Potassium cation activates AS9A_4250 [kdpD].
* AS9A_4250 [kdpD] activates AS9A_4249 [kdpE] by phosphorylation.
* tcsS2/AS9A_0065 [desK] activates AS9A_0066 [desR]/AS9A_3088 [desR] by phosphorylation.
* AS9A_3567 [mprB] activates AS9A_3568 [mprA] by phosphorylation.
* AS9A_3568 [mprA] induces expression of AS9A_3566 [pepD].
* CO is linked to AS9A_2116 [devS] (relation type not given).
* AS9A_2116 [devS] activates AS9A_3859 [devR] by phosphorylation.
* Nitric oxide is linked to AS9A_2116 [devS] (relation type not given).
* Oxygen is linked to prrB (relation type not given).
* prrB activates AS9A_0860 [prrA] by phosphorylation.
* mtrB activates AS9A_3792 [mtrA] by phosphorylation.
* AS9A_3792 [mtrA] induces expression of dnaA.
* glnD activates AS9A_1560 [glnB].

[Genes]
* AS9A_1839: Alkaline phosphatase [K01113; EC 3.1.3.1]
* AS9A_0628: Sensor histidine kinase [K07768; EC 2.7.13.3]
* regX3 (AS9A_0629): Two-component response regulator RegX3 [K07776]
* AS9A_0575: Phosphate ABC superfamily ATP binding cassette transporter, binding protein [K02040]
* AS9A_0749: Phosphate ABC superfamily ATP binding cassette transporter, binding protein [K02040]
* AS9A_1202: Phosphate ABC transporter, periplasmic phosphate-binding protein [K02040]
* AS9A_4250: Osmosensitive K channel His kinase sensor [K07646; EC 2.7.13.3]
* AS9A_4249: Phosphate regulon transcriptional regulatory protein PhoB [K07667]
* AS9A_4481: Hypothetical conserved protein [K07793]
* AS9A_4482: Putative tricarboxylic transporter, TctB (4TM)subunit [K07794]
* AS9A_4480: secreted protein [K07795]
* AS9A_4483: hypothetical protein [K07795]
* AS9A_1898: Cytochrome aa3 controlling protein [K02259; EC 1.17.99.9]
* AS9A_3567: Sensor histidine kinase [K07653; EC 2.7.13.3]
* AS9A_3568: Response regulator mprA [K07669]
* AS9A_3566: S1C family peptidase [K08372; EC 3.4.21.-]
* mtrB (AS9A_3791): Sensor histidine kinase MtrB [K07654; EC 2.7.13.3]
* AS9A_3792: DNA-binding response regulator MtrA [K07670]
* dnaA (AS9A_0001): Chromosomal replication initiator protein dnaA [K02313]
* prrB (AS9A_0859): Sensor-type histidine kinase prrB [K07655; EC 2.7.13.3]
* AS9A_0860: two component response transcriptional regulatory protein prra [K07671]
* AS9A_1635: Putative ABC transporter substrate-binding protein [K11601]
* AS9A_1634: Putative cation ABC transporter, ATP-binding protein [K11603; EC 7.2.2.5]
* AS9A_1633: manganese ABC transporter, inner membrane subunit MntB [K11602]
* AS9A_1662: hypothetical protein [K07260; EC 3.4.17.14]
* AS9A_1359: Citrate (Pro-3S)-lyase [K01644; EC 4.1.3.34]
* AS9A_4349: Citrate (Pro-3S)-lyase [K01644; EC 4.1.3.34]
* AS9A_2938: Malic enzyme [K00027; EC 1.1.1.38]
* AS9A_3330: Malate dehydrogenase [K00027; EC 1.1.1.38]
* AS9A_3877: putative 2-hydroxycarboxylate transporter [K11616]
* AS9A_2313: DNA-binding response regulator, LuxR family [K07684]
* narG (AS9A_2092): Putative nitrate reductase alpha subunit [K00370; EC 1.7.5.1, 1.7.99.-]
* narH (AS9A_2093): Putative nitrate reductase beta subunit [K00371; EC 1.7.5.1, 1.7.99.-]
* AS9A_2095: respiratory nitrate reductase gamma subunit [K00374; EC 1.7.5.1, 1.7.99.-]
* narJ (AS9A_2094): Putative nitrate reductase delta subunit [K00373]
* frdA (AS9A_2960): fumarate reductase flavoprotein subunit frdA [K00244; EC 1.3.5.1]
* frdBC (AS9A_2959): putative fumarate reductase [K00245; EC 1.3.5.1]
* AS9A_2958: Fumarate reductase subunit C [K00246]
* frdD (AS9A_2957): Fumarate reductase subunit D [K00247]
* AS9A_0065: Putative two-component histidine kinase [K07778; EC 2.7.13.3]
* tcsS2 (AS9A_3090): Two component sensor histidine kinase [K07778; EC 2.7.13.3]
* AS9A_0066: Response regulator containing a CheY-like receiver domain protein and an HTH DNA-binding domain protein [K07693]
* AS9A_3088: Transcriptional regulatory protein UhpA [K07693]
* AS9A_2116: GAF sensor signal transduction histidine kinase [K07682; EC 2.7.13.3]
* AS9A_3859: Response regulator, two-component system [K07695]
* AS9A_0279: Type II secretion system protein E [K02283; EC 7.4.2.8]
* AS9A_0280: Type II secretion system protein [K12510]
* AS9A_0281: Type II secretion system F domain protein [K12511]
* glnD (AS9A_1561): Protein-P-II uridylyltransferase [K00990; EC 2.7.7.59]
* AS9A_1560: Nitrogen regulatory protein P-II [K04751]
* glnA (AS9A_1253): Glutamine synthetase I [K01915; EC 6.3.1.2]
* AS9A_1256: Glutamine synthetase [K01915; EC 6.3.1.2]
* AS9A_0436: Enoyl-CoA hydratase [K00626; EC 2.3.1.9]
* AS9A_0798: Acetyl-CoA C-acyltransferase [K00626; EC 2.3.1.9]
* AS9A_0935: Possible lipid carrier protein or keto acyl-CoA thiolase [K00626; EC 2.3.1.9]
* AS9A_0984: Acetyl-CoA acetyltransferase [K00626; EC 2.3.1.9]
* AS9A_1734: Acetyl-CoA acetyltransferase [K00626; EC 2.3.1.9]
* AS9A_2482: Acetyl-CoA acetyltransferase [K00626; EC 2.3.1.9]
* AS9A_2651: putative acetyl-CoA C-acyltransferase [K00626; EC 2.3.1.9]
* AS9A_3238: Acetyl-CoA acetyltransferase [K00626; EC 2.3.1.9]
* AS9A_3447: putative acetyl-CoA C-acetyltransferase [K00626; EC 2.3.1.9]
* fadA (AS9A_4111): Acetyl-CoA acyltransferase [K00626; EC 2.3.1.9]
* AS9A_1972: Putative NiFe hydrogenase small subunit [K06282; EC 1.12.99.6]
* AS9A_1973: Putative NiFe hydrogenase large subunit [K06281; EC 1.12.99.6]
* AS9A_0266: Global nitrogen regulator NtcA [K10914]
* AS9A_3038: Glutaminase [K01425; EC 3.5.1.2]
* AS9A_4502: Glutaminase [K01425; EC 3.5.1.2]
* cydA (AS9A_0710): Cytochrome bd-type menaquinol oxidase subunit I [K00425; EC 7.1.1.7]
* cydB (AS9A_0711): Cytochrome bd-type menaquinol oxidase subunit II [K00426; EC 7.1.1.7]
* ptpA (AS9A_1239): Low molecular weight protein-tyrosine-phosphatase [K25307; EC 3.1.3.48]

This pathway is Two-component system - Hoyosella subflava.
KEGG pathway asd02020
Class: Environmental Information Processing > Signal transduction
